Ubiquinone biosynthesis in Brucella cytisi

Class: Cofactor biosynthesis. Proteins placed by automatic annotation (unreviewed entries).

Member: 4-hydroxybenzoate polyprenyltransferase (EC 2.5.1.39). Genes: ubiA (BLA27_20640, A0A1J6I1H3)
  all-trans-octaprenyl diphosphate + 4-hydroxybenzoate = 4-hydroxy-3-(all-trans-octaprenyl)benzoate + diphosphate [RHEA:27782]
Member: 2-methoxy-6-polyprenyl-1,4-benzoquinol methylase (EC 2.1.1.201); demethylmenaquinone methyltransferase (EC 2.1.1.163). Genes: ubiE (BLA27_15470, A0A1J6HJP2)
  a 2-methoxy-6-(all-trans-polyprenyl)benzene-1,4-diol + S-adenosyl-L-methionine = a 5-methoxy-2-methyl-3-(all-trans-polyprenyl)benzene-1,4-diol + S-adenosyl-L-homocysteine + H(+) [RHEA:28286]
  a 2-demethylmenaquinol + S-adenosyl-L-methionine = a menaquinol + S-adenosyl-L-homocysteine + H(+) [RHEA:42640]
Member: 3-demethylubiquinol 3-O-methyltransferase (EC 2.1.1.64); 2-polyprenyl-6-hydroxyphenol methylase (EC 2.1.1.222). Genes: ubiG (BLA27_25665, A0A1J6HC15)
  a 3-demethylubiquinol + S-adenosyl-L-methionine = a ubiquinol + S-adenosyl-L-homocysteine + H(+) [RHEA:44380]
  a 3-(all-trans-polyprenyl)benzene-1,2-diol + S-adenosyl-L-methionine = a 2-methoxy-6-(all-trans-polyprenyl)phenol + S-adenosyl-L-homocysteine + H(+) [RHEA:31411]
Other members. Genes: ubiV (BLA27_23665, A0A1J6HF76), BLA27_23010 (A0A1J6HFA6), BLA27_15475 (A0A1J6HI57), ubiU (BLA27_23660, A0A1J6HWL1), BLA27_16255 (A0A1J6IBQ6)
